A KEGG organism pathway
Organism: Streptomyces spinosirectus (Prokaryotes > Bacteria > Actinomycetota > Streptomyces)
Derived from the reference map by orthology, which does not show that the pathway is active here.

Interactions and regulation (reference wiring, genes placed by orthology):
Key: -> activation, -| inhibition, => induced expression, =| repressed expression, --- binding, -+- dissociation, ..> indirect effect, -/- lost interaction, ... state change.
LXH13_11320 [iscS]/LXH13_27755 [iscS] -> LXH13_22140 [TST]/LXH13_29490 [TST]
LXH13_22125 [moaD]/LXH13_22695 [moaD]/LXH13_25180 [moaD] --- moeZ
LXH13_22125 [moaD]/LXH13_22695 [moaD]/LXH13_25180 [moaD] -> LXH13_26440 [MOCS2B]
LXH13_11320 [iscS]/LXH13_27755 [iscS] -> moeZ

Genes:
LXH13_11320: cysteine desulfurase/sulfurtransferase TusA family protein [K04487; EC 2.8.1.7]
LXH13_27755: cysteine desulfurase [K04487; EC 2.8.1.7]
LXH13_22140: sulfurtransferase [K01011; EC 2.8.1.1, 2.8.1.2]
LXH13_29490: sulfurtransferase [K01011; EC 2.8.1.1, 2.8.1.2]
mnmA (LXH13_27765): tRNA 2-thiouridine(34) synthase MnmA [K00566; EC 2.8.1.13]
LXH13_26440: molybdenum cofactor biosynthesis protein MoaE [K03635; EC 2.8.1.12]
moaA (LXH13_09385): GTP 3',8-cyclase MoaA [K03639; EC 4.1.99.22]
LXH13_22125: MoaD/ThiS family protein [K03636]
LXH13_22695: MoaD/ThiS family protein [K03636]
LXH13_25180: MoaD/ThiS family protein [K03636]
moeZ (LXH13_26325): adenylyltransferase/sulfurtransferase MoeZ [K21147; EC 2.7.7.80, 2.7.7.-, 2.8.1.11, 2.8.1.-]
moaC (LXH13_23775): cyclic pyranopterin monophosphate synthase MoaC [K03637; EC 4.6.1.17]
thiS (LXH13_11105): sulfur carrier protein ThiS [K03154]
LXH13_25185: cysteine synthase [K21148; EC 2.5.1.113]
LXH13_25175: M67 family metallopeptidase [K21140; EC 3.13.1.6]

Name of this pathway: Sulfur relay system - Streptomyces spinosirectus
KEGG pathway sspn04122
Class: Genetic Information Processing > Folding, sorting and degradation
